Organism: Martelella radicis. Proteins placed by automatic annotation (unreviewed entries).

Sub-pathway: 7,8-dihydroneopterin triphosphate from GTP
Step 1 of 1: GTP cyclohydrolase I (EC 3.5.4.16). Genes: folE (GGR30_000965, A0A7W6KIX9)
  GTP + H2O = 7,8-dihydroneopterin 3'-triphosphate + formate + H(+) [RHEA:17473]

Pathway: 7,8-dihydroneopterin triphosphate biosynthesis (cofactor biosynthesis) in Martelella radicis.
